# Non-homologous end-joining - Pedobacter heparinus
KEGG pathway phe03450
Organism: Pedobacter heparinus (Prokaryotes > Bacteria > Bacteroidota > Pedobacter)
Derived from the reference map by orthology, which does not show that the pathway is active here.
Class: Genetic Information Processing > Replication and repair

Nonhomologous end joining (NHEJ) eliminates DNA double-strand breaks (DSBs) by direct ligation. NHEJ involves binding of the KU heterodimer to double-stranded DNA ends, recruitment of DNA-PKcs (MRX complex in yeast), processing of ends, and recruitment of the DNA ligase IV (LIG4)-XRCC4 complex, which brings about ligation. A recent study shows that bacteria accomplish NHEJ using just two proteins (Ku and DNA ligase), whereas eukaryotes require many factors. NHEJ repairs DSBs at all stages of the cell cycle, bringing about the ligation of two DNA DSBs without the need for sequence homology, and so is error-prone.

Genes
Phep_1712: Ku protein [K10979]
Phep_1702: DNA ligase D [K01971; EC 6.5.1.1]
